Acetyl-CoA biosynthesis in Pestalotiopsis fici W106-1

Class: Metabolic intermediate biosynthesis. Proteins placed by automatic annotation (unreviewed entries).

Sub-pathway: acetyl-CoA from acetate
Step 1 of 2: acetate kinase (EC 2.7.2.1). Genes: PFICI_01531 (W3XNS0)
  acetate + ATP = acetyl phosphate + ADP [RHEA:11352]
